A KEGG organism pathway
Organism: Citrobacter braakii (Prokaryotes > Bacteria > Enterobacteria > Citrobacter)
Derived from the reference map by orthology, which does not show that the pathway is active here.

## Reactions
3-[(3aS,4S,5R,7aS)-5-Hydroxy-7a-methyl-1-oxooctahydro-1H-inden-4-yl]-3-oxopropanoyl-CoA => Acetyl-CoA + (3aS,4S,5R,7aS)-5-Hydroxy-7a-methyl-1-oxooctahydro-1H-indene-4-carboxyl-CoA. 3-[(3aS,4S,5R,7aS)-5-Hydroxy-7a-methyl-1-oxooctahydro-1H-inden-4-yl]-3-oxopropanoyl-CoA + CoA <=> (3aS,4S,5R,7aS)-5-Hydroxy-7a-methyl-1-oxooctahydro-1H-indene-4-carboxyl-CoA + Acetyl-CoA (R13479, EC 2.3.1.16). Catalysed by acetyl-CoA acyltransferase: fadA (A6J81_16580), fadI (A6J81_24530).
9-Carboxy-6-methyl-3,7-dioxononanoyl-CoA => Acetyl-CoA + 7-Carboxy-4-methyl-5-oxoheptanoyl-CoA. 9-Carboxy-6-methyl-3,7-dioxononanoyl-CoA + CoA <=> 7-Carboxy-4-methyl-5-oxoheptanoyl-CoA + Acetyl-CoA (R13483, EC 2.3.1.16). Catalysed by acetyl-CoA acyltransferase: fadA, fadI.
3,24-Dioxocholest-4-en-26-oyl-CoA => Propanoyl-CoA + 3-Oxochol-4-en-24-oyl-CoA. 3,24-Dioxocholest-4-en-26-oyl-CoA + CoA <=> 3-Oxochol-4-en-24-oyl-CoA + Propanoyl-CoA (R13467, EC 2.3.1.16). Catalysed by acetyl-CoA acyltransferase: fadA, fadI.
3,22-Dioxochol-4-en-24-oyl-CoA => Acetyl-CoA + 3-Oxopregnene-20-carboxyl-CoA. 3,22-Dioxochol-4-en-24-oyl-CoA + CoA <=> 3-Oxopregnene-20-carboxyl-CoA + Acetyl-CoA (R13471, EC 2.3.1.16). Catalysed by acetyl-CoA acyltransferase: fadA, fadI.

This pathway is Steroid degradation - Citrobacter braakii.
KEGG pathway cbra00984
Class: Metabolism > Xenobiotics biodegradation and metabolism
